Organism: Candidatus Nitrosocaldus islandicus, genome GCF_002906215.1 (Nitrososphaerota); 6 of 8 orthologous groups of one pathway present.

- UbiE, Ubiquinone/menaquinone biosynthesis C-methylase UbiE/MenG (COG2226): CRG89_RS06575 (WP_197706698.1, 239 aa), CRG89_RS06785 (WP_103287525.1, 227 aa)
- BioF, 7-keto-8-aminopelargonate synthetase (COG0156; EC 2.3.1.47): CRG89_RS05240 (WP_103287256.1, 418 aa)
- BioA, Adenosylmethionine-8-amino-7-oxononanoate aminotransferase (COG0161; EC 2.6.1.62): CRG89_RS02485 (WP_103286783.1, 468 aa)
- BioD, Dethiobiotin synthetase (COG0132; EC 6.3.3.3): CRG89_RS02495 (WP_103286785.1, 247 aa)
- BioB, Biotin synthase (COG0502; EC 2.8.1.6): CRG89_RS05245 (WP_103287257.1, 325 aa)
- BirA2, Biotin-protein ligase (COG0340; EC 6.3.4.15): CRG89_RS04610 (WP_158648720.1, 351 aa)
Not found in this genome: CypX (COG2124), BioW (COG1424)

Pathway or system: Biotin biosynthesis.
